Pathway: Glycine, serine and threonine metabolism - Ralstonia solanacearum PSI07
KEGG pathway rsl00260
Organism: Ralstonia solanacearum PSI07 (Prokaryotes > Bacteria > Betaproteobacteria > Ralstonia)
Projected from a reference pathway through KEGG orthologs, so not all of it need apply to this organism.
Class: Metabolism > Amino acid metabolism

Serine is derived from 3-phospho-D-glycerate, an intermediate of glycolysis, and glycine is derived from serine. Threonine is an essential amino acid, which animals cannot synthesize. In bacteria and plants, threonine is derived from aspartate.

## Threonine biosynthesis, aspartate => homoserine => threonine (module M00018, complete in this genome)
1. L-Aspartate => 4-Phospho-L-aspartate. ATP + L-Aspartate <=> ADP + 4-Phospho-L-aspartate (R00480, EC 2.7.2.4). Catalysed by aspartate kinase: lysC (RPSI07_2206).
2. 4-Phospho-L-aspartate => L-Aspartate 4-semialdehyde. L-Aspartate 4-semialdehyde + Orthophosphate + NADP+ <=> 4-Phospho-L-aspartate + NADPH + H+ (R02291, EC 1.2.1.11). Catalysed by aspartate-semialdehyde dehydrogenase: asd (RPSI07_1442).
3. L-Aspartate 4-semialdehyde <=> L-Homoserine. L-Homoserine + NAD+ <=> L-Aspartate 4-semialdehyde + NADH + H+ (R01773, EC 1.1.1.3). Catalysed by homoserine dehydrogenase: hom (RPSI07_2040). Alternatively: L-Homoserine + NADP+ <=> L-Aspartate 4-semialdehyde + NADPH + H+ (R01775, EC 1.1.1.3). Catalysed by homoserine dehydrogenase: hom.
4. L-Homoserine => O-Phospho-L-homoserine. ATP + L-Homoserine <=> ADP + O-Phospho-L-homoserine (R01771, EC 2.7.1.39). Catalysed by homoserine kinase type II: thrB (RPSI07_1189).
5. O-Phospho-L-homoserine => L-Threonine. O-Phospho-L-homoserine + H2O <=> L-Threonine + Orthophosphate (R01466, EC 4.2.3.1). Catalysed by threonine synthase: thrC (RPSI07_2039).

## Serine biosynthesis, glycerate-3P => serine (module M00020, complete in this genome)
1. 3-Phospho-D-glycerate <=> 3-Phosphonooxypyruvate. 3-Phospho-D-glycerate + NAD+ <=> 3-Phosphonooxypyruvate + NADH + H+ (R01513, EC 1.1.1.95). Catalysed by D-3-phosphoglycerate dehydrogenase / 2-oxoglutarate reductase: serA (RPSI07_3364).
2. 3-Phosphonooxypyruvate <=> O-Phospho-L-serine. O-Phospho-L-serine + 2-Oxoglutarate <=> 3-Phosphonooxypyruvate + L-Glutamate (R04173, EC 2.6.1.52). Catalysed by phosphoserine aminotransferase: serC (RPSI07_2481).
3. O-Phospho-L-serine => L-Serine. O-Phospho-L-serine + H2O <=> L-Serine + Orthophosphate (R00582, EC 3.1.3.3). Catalysed by phosphoserine phosphatase: serB (RPSI07_1733).

## Glycine cleavage system (module M00621, complete in this genome)
1. Glycine + Lipoylprotein <=> [Protein]-S8-aminomethyldihydrolipoyllysine + CO2 (R03425, EC 1.4.4.2). Catalysed by glycine cleavage system P protein (glycine dehydrogenase): gcvP (RPSI07_0150).
2. [Protein]-S8-aminomethyldihydrolipoyllysine + Tetrahydrofolate <=> Dihydrolipoylprotein + 5,10-Methylenetetrahydrofolate + Ammonia (R04125, EC 2.1.2.10). Catalysed by glycine cleavage system T protein (aminomethyltransferase): gcvT (RPSI07_0152).
3. Dihydrolipoylprotein => Lipoylprotein. Dihydrolipoylprotein + NAD+ <=> Lipoylprotein + NADH + H+ (R03815, EC 1.8.1.4). Catalysed by dihydrolipoyl dehydrogenase: pdhL (RPSI07_1693), lpdA (RPSI07_2094).
4. From the substrate of step 2: Glycine + Tetrahydrofolate => Ammonia + 5,10-Methylenetetrahydrofolate. Glycine + Tetrahydrofolate + NAD+ <=> 5,10-Methylenetetrahydrofolate + Ammonia + CO2 + NADH + H+ (R01221, EC 1.4.1.27). Catalysed by glycine cleavage system P protein (glycine dehydrogenase): gcvP; dihydrolipoyl dehydrogenase: pdhL, lpdA; glycine cleavage system T protein (aminomethyltransferase): gcvT; glycine cleavage system H protein: gcvH (RPSI07_0151).

## Further reactions
  Glycine <=> L-Serine. 5,10-Methylenetetrahydrofolate + Glycine + H2O <=> Tetrahydrofolate + L-Serine (R00945, EC 2.1.2.1). Catalysed by glycine hydroxymethyltransferase: glyA (RPSI07_2609).
  L-Serine => Pyruvate. L-Serine <=> Pyruvate + Ammonia (R00220, EC 4.3.1.17, 4.3.1.19). Catalysed by L-serine dehydratase: sdaA (RPSI07_0149); threonine dehydratase: RPSI07_mp0986, ilvA (RPSI07_2919), RPSI07_2435; L-serine/L-threonine ammonia-lyase: RPSI07_mp0027.
  L-Threonine <=> Glycine. L-Threonine <=> Glycine + Acetaldehyde (R00751, EC 4.1.2.48). Catalysed by threonine aldolase: ltaA (RPSI07_2535).
  Glycine <=> L-Allothreonine. L-Allothreonine <=> Glycine + Acetaldehyde (R06171, EC 4.1.2.48). Catalysed by threonine aldolase: ltaA.
  L-Allothreonine => L-2-Amino-3-oxobutanoic acid. L-Allothreonine + NADP+ <=> L-2-Amino-3-oxobutanoic acid + NADPH + H+ (R10851, EC 1.1.1.381). Catalysed by 3-hydroxy acid dehydrogenase / malonic semialdehyde reductase: ydfG (RPSI07_2608).
  L-Threonine => 2-Oxobutanoate. L-Threonine <=> 2-Oxobutanoate + Ammonia (R00996, EC 4.3.1.19). Catalysed by threonine dehydratase: RPSI07_mp0986, ilvA, RPSI07_2435; L-serine/L-threonine ammonia-lyase: RPSI07_mp0027.
  D-Serine <=> Pyruvate. D-Serine <=> Pyruvate + Ammonia (R00221, EC 4.3.1.18). Catalysed by D-serine dehydratase: RPSI07_mp1215.
  L-Serine => Phosphatidylserine. CDP-diacylglycerol + L-Serine <=> CMP + Phosphatidylserine (R01800, EC 2.7.8.8). Catalysed by CDP-diacylglycerol---serine O-phosphatidyltransferase: pssA (RPSI07_1357).
  L-Serine => L-Tryptophan. L-Serine + Indoleglycerol phosphate <=> L-Tryptophan + D-Glyceraldehyde 3-phosphate + H2O (R02722, EC 4.2.1.20). Catalysed by tryptophan synthase alpha chain: trpA (RPSI07_1448); tryptophan synthase beta chain: trpB (RPSI07_1446).
  D-Glycerate <=> Hydroxypyruvate. D-Glycerate + NAD+ <=> Hydroxypyruvate + NADH + H+ (R01388, EC 1.1.1.81). Catalysed by glyoxylate/hydroxypyruvate/2-ketogluconate reductase: RPSI07_mp0633, gyaR (RPSI07_2360); glyoxylate/hydroxypyruvate reductase: RPSI07_3152, RPSI07_mp1041.
  D-Glycerate <=> Hydroxypyruvate. D-Glycerate + NADP+ <=> Hydroxypyruvate + NADPH + H+ (R01392, EC 1.1.1.79, 1.1.1.81). Catalysed by glyoxylate/hydroxypyruvate/2-ketogluconate reductase: RPSI07_mp0633, gyaR; glyoxylate/hydroxypyruvate reductase: RPSI07_3152, RPSI07_mp1041.
  D-Glycerate => 2-Phospho-D-glycerate. D-Glycerate + ATP <=> 2-Phospho-D-glycerate + ADP (R08572, EC 2.7.1.165). Catalysed by glycerate 2-kinase: ttuD (RPSI07_mp1426), ttuD (RPSI07_2881).
  2-Phospho-D-glycerate <=> 3-Phospho-D-glycerate (R01518, EC 5.4.2.11). Catalysed by 2,3-bisphosphoglycerate-dependent phosphoglycerate mutase: gpmA (RPSI07_3056); 2,3-bisphosphoglycerate-dependent phosphoglycerate mutase: RPSI07_2868.

## Modules complete in this genome
  Serine biosynthesis, glycerate-3P => serine (M00020)
  Threonine biosynthesis, aspartate => homoserine => threonine (M00018)
  Glycine cleavage system (M00621)
